D-tagatose 6-phosphate degradation in Xenorhabdus stockiae

Class: Carbohydrate metabolism. Proteins placed by automatic annotation (unreviewed entries).

Other members. Genes: Xsto_01685 (A0A2D0KQM2), Xsto_01691 (A0A2D0KQP7)
